A KEGG organism pathway
Organism: Equus asinus (ass) (Eukaryotes > Animals > Mammals > Perissodactyla)
The steps and any description are KEGG's general ones. This genome's genes are matched to them by orthology.

Interactions and regulation (reference wiring, genes placed by orthology):
CXCL6 group (CXCL6, PPBP, CXCL8, CXCL9, CXCL10, CXCL11, CXCL12, CXCL13, CXCL16, CXCL14, XCL1, CX3CL1, CCL1, CCL4, CCL5, CCL14, CCL16, CCL17, CCL19, CCL20, CCL21, CCL22, CCL24, CCL25, CCL26, CCL27, CCL28, 106829714 [CXCL1_2_3], 106829728 [CXCL1_2_3], 106829729 [CXCL1_2_3], 106829746 [PF4], LOC106844630, LOC106844665, 106844666 [CCL3], LOC106844667, 106844631 [CCL7], 106844633 [CCL8], LOC106844558, 106844632 [CCL13], 123280049 [CCL19], 106841408 [CCL21], 123280097 [CCL27]) activates CXCR3 group (CXCR3, CXCR4, CXCR5, CXCR6, XCR1, CX3CR1, CCR8, CCR6, CCR9, CCR4, CCR7, CCR2, CCR5, CCR1, CCR3, CCR10, LOC106838436, LOC106838440) by binding.
CXCR3 group activates JAK2/JAK3 and GNAI3/GNAI2/GNAI1.
CXCR3 group is linked to GNAQ (relation type not given).
JAK2/JAK3 activates STAT1 group (STAT1, STAT2, STAT3, STAT5B) by phosphorylation.
GNAI3/GNAI2/GNAI1 inhibits ADCY1 group (ADCY1, ADCY2, ADCY3, ADCY4, ADCY5, ADCY6, ADCY7, ADCY8, ADCY9).
GNAI3/GNAI2/GNAI1 activates LYN group (LYN, HCK, FGR, SRC).
GNAI3/GNAI2/GNAI1 dissociates from GNB1 group (GNB1, GNB2, GNB3, GNB4, GNB5, GNG2, GNG3, GNG4, GNG5, GNG7, GNG8, GNG10, GNG11, GNG12, GNG14, GNG13, GNGT1, GNGT2).
ADCY1 group activates PRKACB/PRKACA via 3',5'-Cyclic AMP.
GNB1 group activates PREX1, PIK3CA group (PIK3CA, PIK3CD, PIK3CB, PIK3R3, PIK3R2, PIK3R1) and PLCB4 group (PLCB4, PLCB1, PLCB3, PLCB2, PLCG1, PLCG2).
PIK3CA group indirectly activates HRAS group (HRAS, KRAS, NRAS, 106829397 [KRAS]) and PRKCZ.
PIK3CA group activates AKT3/AKT1/AKT2 and PREX1 via Phosphatidylinositol-3,4,5-trisphosphate.
PIK3CA group activates ITK.
PIK3CA group activates PTK2 by phosphorylation.
PRKCZ activates MAPK3/MAPK1.
HRAS group activates RAF1/BRAF/106830991 [RAF1].
RAF1/BRAF/106830991 [RAF1] activates MAP2K1 by phosphorylation.
MAP2K1 activates MAPK3/MAPK1 by phosphorylation.
PREX1 activates RAC1/RAC2/RAC3.
RAC1/RAC2/RAC3 indirectly activates PAK1.
AKT3/AKT1/AKT2 acts indirectly on CHUK/IKBKB/IKBKG (phosphorylation).
AKT3/AKT1/AKT2 inhibits GSK3A/GSK3B and FOXO3 by phosphorylation.
CHUK/IKBKB/IKBKG phosphorylates NFKBIA/NFKBIB.
NFKBIA/NFKBIB dissociates from NFKB1/RELA.
ITK activates VAV3/VAV1/VAV2.
VAV3/VAV1/VAV2 activates RAC1/RAC2/RAC3 and RHOA.
VAV3/VAV1/VAV2 indirectly activates CDC42.
CDC42 activates PAK1, WAS and the complex of PARD3 + PRKCZ + TIAM1.
RHOA activates ROCK1/ROCK2.
PTK2 activates PXN by phosphorylation.
PTK2 binds BCAR1.
BCAR1 binds CRK/CRKL.
PLCB4 group activates D-myo-Inositol 1,4,5-trisphosphate.
PLCB4 group activates PRKCB/PRKCD via Diacylglycerol.
PRKCB/PRKCD indirectly activates NCF1 and PTK2B.
PTK2B activates the complex of PTK2 + CRK/CRKL + BCAR1 + PXN.
LYN group activates SHC1 group (SHC1, SHC2, SHC3, SHC4) and ITK.
LYN group activates PIK3CA group, the complex of DOCK2 + ELMO1, PTK2B and PTK2 by phosphorylation.
LYN group is linked to PIK3CG/PIK3R6/PIK3R5 (relation type not given).
SHC1 group binds GRB2.
GRB2 binds SOS1/SOS2.
SOS1/SOS2 indirectly activates HRAS group.
PIK3CG/PIK3R6/PIK3R5 is linked to Phosphatidylinositol-3,4,5-trisphosphate (relation type not given).
PIK3CG/PIK3R6/PIK3R5 is linked to ITK, PTK2, HRAS group and PRKCZ (relation type not given).
The complex of DOCK2 + ELMO1 activates RAC1/RAC2/RAC3.
PTK2B binds PXN and CRK/CRKL.
GNAQ is linked to PLCB4 group (relation type not given).
GRK7 group (GRK7, GRK1, GRK2, GRK3, GRK4, GRK6, GRK5) phosphorylates CXCR3 group.
TIAM1 activates RAC1/RAC2/RAC3.
ARRB1/ARRB2 binds CXCR3 group.
Diacylglycerol indirectly activates RASGRP2.
RASGRP2 activates RAP1A/RAP1B.
RAP1A/RAP1B indirectly activates CDC42.
Calcium cation indirectly activates RASGRP2.
Calcium cation activates PRKCB/PRKCD.

Genes:
CRK (106822010): adapter molecule crk isoform X1 [K04438]
CCL17 (106822197): C-C motif chemokine 17 isoform X1 [K21083]
CX3CL1 (106822234): fractalkine isoform X1 [K05508]
CCL22 (106822266): C-C motif chemokine 22 [K21095]
PIK3R3 (106822593): phosphoinositide-3-kinase regulatory subunit alpha/beta/delta [K02649]
ADCY1 (106822932): adenylate cyclase type 1 isoform X1 [K08041; EC 4.6.1.1]
PRKCD (106822994): protein kinase C delta type isoform X1 [K06068; EC 2.7.11.13]
ADCY2 (106823001): adenylate cyclase type 2 isoform X1 [K08042; EC 4.6.1.1]
CXCL14 (106823010): C-X-C motif chemokine 14 [K10033]
PLCB4 (106823182): 1-phosphatidylinositol 4,5-bisphosphate phosphodiesterase beta-4 [K05858; EC 3.1.4.11]
PLCB1 (106823191): 1-phosphatidylinositol 4,5-bisphosphate phosphodiesterase beta-1 isoform X1 [K05858; EC 3.1.4.11]
ADCY5 (106823728): LOW QUALITY PROTEIN: adenylate cyclase type 5 [K08045; EC 4.6.1.1]
PRKCB (106823831): protein kinase C beta type isoform X1 [K19662; EC 2.7.11.13]
GNG5 (106824013): guanine nucleotide-binding protein G(I)/G(S)/G(O) subunit gamma-5 [K04542]
PRKACB (106824036): cAMP-dependent protein kinase catalytic subunit beta isoform X1 [K04345; EC 2.7.11.11]
ADCY7 (106824126): adenylate cyclase type 7 isoform X1 [K08047; EC 4.6.1.1]
ADCY8 (106824833): adenylate cyclase type 8 isoform X1 [K08048; EC 4.6.1.1]
PREX1 (106824916): phosphatidylinositol 3,4,5-trisphosphate-dependent Rac exchanger 1 protein isoform X1 [K12365]
HRAS (106824973): GTPase HRas isoform X1 [K02833]
CCL28 (106824990): C-C motif chemokine 28 [K05513]
PIK3R2 (106824993): LOW QUALITY PROTEIN: phosphatidylinositol 3-kinase regulatory subunit beta [K02649]
GNG12 (106825068): guanine nucleotide-binding protein G(I)/G(S)/G(O) subunit gamma-12 [K04347]
PIK3CG (106825232): phosphatidylinositol 4,5-bisphosphate 3-kinase catalytic subunit gamma isoform [K21289; EC 2.7.1.153]
KRAS (106825548): GTPase KRas isoform X2 [K07827]
GNAQ (106825688): guanine nucleotide-binding protein G(q) subunit alpha [K04634]
GRK4 (106825835): G protein-coupled receptor kinase 4 isoform X1 [K08291; EC 2.7.11.16]
SOS1 (106825844): son of sevenless homolog 1 isoform X1 [K03099]
NFKB1 (106825951): nuclear factor NF-kappa-B p105 subunit isoform X1 [K02580]
ADCY9 (106826021): adenylate cyclase type 9 [K08049; EC 4.6.1.1]
STAT3 (106826327): signal transducer and activator of transcription 3 isoform X1 [K04692]
STAT5B (106826362): LOW QUALITY PROTEIN: signal transducer and activator of transcription 5B [K11224]
GNGT2 (106826447): guanine nucleotide-binding protein G(I)/G(S)/G(O) subunit gamma-T2 isoform X2 [K04549]
CCR7 (106826465): C-C chemokine receptor type 7 [K04182]
CCR10 (106826508): C-C chemokine receptor type 10 [K04185]
GNG3 (106826827): guanine nucleotide-binding protein G(I)/G(S)/G(O) subunit gamma-3 [K04540]
GNG10 (106826868): guanine nucleotide-binding protein G(I)/G(S)/G(O) subunit gamma-10 [K04545]
GNG14 (106826929): putative guanine nucleotide-binding protein G(I)/G(S)/G(O) subunit gamma-14 isoform X1 [K04347]
GRK6 (106827137): G protein-coupled receptor kinase 6 isoform X1 [K08291; EC 2.7.11.16]
GNAI3 (106827362): guanine nucleotide-binding protein G(i) subunit alpha-3 [K04630]
VAV3 (106827371): guanine nucleotide exchange factor VAV3 [K05730]
WAS (106827440): LOW QUALITY PROTEIN: wiskott-Aldrich syndrome protein [K05747]
CCL20 (106827867): C-C motif chemokine 20 isoform X1 [K14625]
SHC1 (106828516): SHC-transforming protein 1 isoform X3 [K06279]
RAP1A (106828599): ras-related protein Rap-1A isoform X1 [K04353]
STAT1 (106828796): signal transducer and activator of transcription 1-alpha/beta [K11220]
IKBKG (106828814): NF-kappa-B essential modulator isoform X1 [K07210]
CXCR3 (106828868): C-X-C chemokine receptor type 3 [K04188]
IKBKB (106828957): inhibitor of nuclear factor kappa-B kinase subunit beta isoform X1 [K07209; EC 2.7.11.10]
GSK3B (106829188): glycogen synthase kinase-3 beta isoform X1 [K03083; EC 2.7.11.26]
GNB4 (106829312): guanine nucleotide-binding protein subunit beta-4 [K04538]
PIK3CA (106829313): phosphatidylinositol 4,5-bisphosphate 3-kinase catalytic subunit alpha isoform isoform X1 [K00922; EC 2.7.1.153]
RAF1 (106829345): RAF proto-oncogene serine/threonine-protein kinase isoform X1 [K04366; EC 2.7.11.1]
106829397: GTPase KRas [K07827]
CXCL6 (106829703): C-X-C motif chemokine 5/6 [K05506]
106829714: C-X-C motif chemokine 1/2/3 [K05505]
106829728: C-X-C motif chemokine 1/2/3 [K05505]
106829729: C-X-C motif chemokine 1/2/3 [K05505]
PPBP (106829736): platelet basic protein [K10029]
106829746: platelet factor 4 [K05407]
FOXO3 (106829766): forkhead box protein O3 [K09408]
GRB2 (106830292): growth factor receptor-bound protein 2 isoform X1 [K04364]
RHOA (106830690): transforming protein RhoA [K04513]
GNAI2 (106830727): guanine nucleotide-binding protein G(i) subunit alpha-2 isoform X2 [K04630]
JAK3 (106830858): tyrosine-protein kinase JAK3 [K11218; EC 2.7.10.2]
ELMO1 (106830866): engulfment and cell motility protein 1 isoform X1 [K12366]
106830991: LOW QUALITY PROTEIN: RAF proto-oncogene serine/threonine-protein kinase-like [K04366; EC 2.7.11.1]
ITK (106832127): tyrosine-protein kinase ITK/TSK [K07363; EC 2.7.10.2]
PTK2B (106832511): protein-tyrosine kinase 2-beta isoform X1 [K05871; EC 2.7.10.2]
VAV1 (106832766): proto-oncogene vav [K05730]
PLCG2 (106832855): 1-phosphatidylinositol 4,5-bisphosphate phosphodiesterase gamma-2 [K05859; EC 3.1.4.11]
STAT2 (106832955): signal transducer and activator of transcription 2 isoform X2 [K11221]
GNAI1 (106833450): guanine nucleotide-binding protein G(i) subunit alpha-1 isoform X1 [K04630]
GRK2 (106833505): beta-adrenergic receptor kinase 1 isoform X1 [K00910; EC 2.7.11.15]
RELA (106833569): transcription factor p65 isoform X1 [K04735]
RASGRP2 (106833617): RAS guanyl-releasing protein 2 isoform X1 [K12361]
BAD (106833626): bcl2-associated agonist of cell death [K02158]
PLCB3 (106833627): LOW QUALITY PROTEIN: 1-phosphatidylinositol 4,5-bisphosphate phosphodiesterase beta-3 [K05858; EC 3.1.4.11]
HCK (106833726): tyrosine-protein kinase HCK isoform X1 [K08893; EC 2.7.10.2]
GNG7 (106834157): guanine nucleotide-binding protein G(I)/G(S)/G(O) subunit gamma-7 [K04543]
SHC2 (106834253): LOW QUALITY PROTEIN: SHC-transforming protein 2 [K17447]
PLCG1 (106834358): 1-phosphatidylinositol 4,5-bisphosphate phosphodiesterase gamma-1 isoform X1 [K01116; EC 3.1.4.11]
GNG4 (106834701): guanine nucleotide-binding protein G(I)/G(S)/G(O) subunit gamma-4 [K04541]
SRC (106835088): proto-oncogene tyrosine-protein kinase Src [K05704; EC 2.7.10.2]
CXCL8 (106835113): interleukin-8 [K10030]
PLCB2 (106835172): 1-phosphatidylinositol 4,5-bisphosphate phosphodiesterase beta-2 isoform X1 [K05858; EC 3.1.4.11]
AKT3 (106835457): RAC-gamma serine/threonine-protein kinase isoform X1 [K04456; EC 2.7.11.1]
NRAS (106835678): GTPase NRas [K07828]
BCAR1 (106835699): breast cancer anti-estrogen resistance protein 1 isoform X2 [K05726]
NFKBIB (106836078): NF-kappa-B inhibitor beta [K02581]
GNG13 (106836191): guanine nucleotide-binding protein G(I)/G(S)/G(O) subunit gamma-13 isoform X2 [K04547]
GRK5 (106836364): G protein-coupled receptor kinase 5 isoform X2 [K08291; EC 2.7.11.16]
CXCR4 (106836546): C-X-C chemokine receptor type 4 isoform X1 [K04189]
PARD3 (106836623): partitioning defective 3 homolog isoform X1 [K04237]
PIK3CD (106836695): phosphatidylinositol 4,5-bisphosphate 3-kinase catalytic subunit delta isoform isoform X1 [K00922; EC 2.7.1.153]
ADCY6 (106836825): adenylate cyclase type 6 isoform X1 [K08046; EC 4.6.1.1]
CCL24 (106837090): C-C motif chemokine 24 [K21097]
CCL26 (106837136): C-C motif chemokine 26 [K21096]
GNB5 (106837154): guanine nucleotide-binding protein subunit beta-5 [K04539]
DOCK2 (106837369): dedicator of cytokinesis protein 2 [K12367]
RAC2 (106837585): ras-related C3 botulinum toxin substrate 2 isoform X1 [K07860]
CCR4 (106838005): C-C chemokine receptor type 4 [K04179]
PIK3CB (106838100): phosphatidylinositol 4,5-bisphosphate 3-kinase catalytic subunit beta isoform [K00922; EC 2.7.1.153]
GRK7 (106838155): rhodopsin kinase GRK7 [K00909; EC 2.7.11.14]
CCR2 (106838386): C-C chemokine receptor type 2 [K04177]
CCR5 (106838387): C-C chemokine receptor type 5 [K04180]
CCR3 (106838390): C-C chemokine receptor type 3 [K04178]
CCR1 (106838391): C-C chemokine receptor type 1 [K04176]
XCR1 (106838392): chemokine XC receptor 1 [K04193]
CXCR6 (106838394): C-X-C chemokine receptor type 6 [K04191]
CCR9 (106838395): C-C chemokine receptor type 9 [K04184]
LOC106838436 (106838436): C-X-C chemokine receptor type 2-like isoform X1 [K05050]
LOC106838440 (106838440): C-X-C chemokine receptor type 2-like [K04175]
SHC4 (106838625): SHC-transforming protein 4 [K17449]
NFKBIA (106838803): NF-kappa-B inhibitor alpha [K04734]
GNG11 (106838935): guanine nucleotide-binding protein G(I)/G(S)/G(O) subunit gamma-11 [K04546]
GNGT1 (106838940): guanine nucleotide-binding protein G(T) subunit gamma-T1 [K04548]
FGR (106839104): tyrosine-protein kinase Fgr [K08891; EC 2.7.10.2]
GNB2 (106839312): guanine nucleotide-binding protein G(I)/G(S)/G(T) subunit beta-2 [K04537]
GNG2 (106839490): guanine nucleotide-binding protein G(I)/G(S)/G(O) subunit gamma-2 isoform X2 [K07826]
SOS2 (106839506): son of sevenless homolog 2 isoform X1 [K03099]
AKT1 (106839597): RAC-alpha serine/threonine-protein kinase [K04456; EC 2.7.11.1]
CDC42 (106840004): cell division control protein 42 homolog isoform X1 [K04393]
PIK3R1 (106840141): phosphatidylinositol 3-kinase regulatory subunit alpha isoform X2 [K02649]
CXCR5 (106840290): C-X-C chemokine receptor type 5 [K04190]
ARRB1 (106840410): beta-arrestin-1 isoform X4 [K04439]
RAC1 (106840518): ras-related C3 botulinum toxin substrate 1 isoform X1 [K04392]
MAP2K1 (106840602): dual specificity mitogen-activated protein kinase kinase 1 isoform X1 [K04368; EC 2.7.12.2]
NCF1 (106840982): neutrophil cytosol factor 1 [K08011]
ADCY3 (106841140): adenylate cyclase type 3 isoform X1 [K08043; EC 4.6.1.1]
CCL19 (106841374): C-C motif chemokine 19 [K05512]
CCL27 (106841406): C-C motif chemokine 27 [K16598]
106841408: C-C motif chemokine 21 [K16062]
XCL1 (106841562): lymphotactin [K05507]
SHC3 (106841633): LOW QUALITY PROTEIN: SHC-transforming protein 3 [K17448]
LYN (106841654): tyrosine-protein kinase Lyn isoform X1 [K05854; EC 2.7.10.2]
GRK3 (106841709): beta-adrenergic receptor kinase 2 isoform X1 [K00910; EC 2.7.11.15]
CCR6 (106842066): C-C chemokine receptor type 6 [K04181]
BRAF (106842618): serine/threonine-protein kinase B-raf isoform X8 [K04365; EC 2.7.11.1]
CCR8 (106842851): C-C chemokine receptor type 8 [K04183]
CX3CR1 (106842867): CX3C chemokine receptor 1 isoform X2 [K04192]
PAK1 (106842897): serine/threonine-protein kinase PAK 1 isoform X1 [K04409; EC 2.7.11.1]
CXCL12 (106842910): stromal cell-derived factor 1 isoform X1 [K10031]
AKT2 (106843289): RAC-beta serine/threonine-protein kinase [K04456; EC 2.7.11.1]
ROCK1 (106843404): rho-associated protein kinase 1 isoform X1 [K04514; EC 2.7.11.39]
RAP1B (106843586): ras-related protein Rap-1b [K07836]
JAK2 (106843620): tyrosine-protein kinase JAK2 isoform X1 [K04447; EC 2.7.10.2]
ARRB2 (106844136): beta-arrestin-2 isoform X1 [K04439]
CXCL16 (106844157): C-X-C motif chemokine 16 [K10035]
PRKACA (106844316): cAMP-dependent protein kinase catalytic subunit alpha isoform X1 [K04345; EC 2.7.11.11]
CCL25 (106844497): C-C motif chemokine 25 [K13072]
LOC106844558 (106844558): C-C motif chemokine 11 [K16597]
LOC106844630 (106844630): C-C motif chemokine 2 [K14624]
106844631: C-C motif chemokine 7 [K05509]
106844632: C-C motif chemokine 13 [K16595]
106844633: C-C motif chemokine 8 [K16596]
CCL1 (106844634): C-C motif chemokine 1 [K05514]
CCL5 (106844660): C-C motif chemokine 5 [K12499]
CCL16 (106844662): C-C motif chemokine 16 [K21093]
CCL14 (106844663): C-C motif chemokine 14 [K21092]
CCL14 (106844664): C-C motif chemokine 15 isoform X1 [K05511]
LOC106844665 (106844665): C-C motif chemokine 3 [K05408]
106844666: C-C motif chemokine 3 [K05408]
LOC106844667 (106844667): C-C motif chemokine 3 [K05408]
CCL4 (106844668): C-C motif chemokine 4 [K12964]
PXN (106844784): paxillin isoform X1 [K05760]
PRKCZ (106845213): protein kinase C zeta type isoform X1 [K18952; EC 2.7.11.13]
GNB1 (106845218): guanine nucleotide-binding protein G(I)/G(S)/G(T) subunit beta-1 [K04536]
VAV2 (106845291): LOW QUALITY PROTEIN: guanine nucleotide exchange factor VAV2 [K05730]
MAPK3 (106845632): mitogen-activated protein kinase 3 [K04371; EC 2.7.11.24]
PIK3R6 (106845727): phosphoinositide 3-kinase regulatory subunit 6 isoform X1 [K21290]
PIK3R5 (106845751): phosphoinositide 3-kinase regulatory subunit 5 [K21290]
ROCK2 (106846040): rho-associated protein kinase 2 isoform X1 [K17388; EC 2.7.11.39]
RAC3 (106846070): ras-related C3 botulinum toxin substrate 3 isoform X1 [K07861]
PTK2 (106846305): focal adhesion kinase 1 isoform X1 [K05725; EC 2.7.10.2]
CXCL13 (106846337): C-X-C motif chemokine 13 [K10032]
CHUK (106846705): inhibitor of nuclear factor kappa-B kinase subunit alpha isoform X1 [K04467; EC 2.7.11.10]
CXCL10 (106846789): C-X-C motif chemokine 10 [K12671]
CXCL11 (106846798): C-X-C motif chemokine 11 [K12672]
CXCL9 (106846803): C-X-C motif chemokine 9 isoform X1 [K05416]
TIAM1 (106847274): rho guanine nucleotide exchange factor TIAM1 isoform X1 [K05731]
GNB3 (106847320): guanine nucleotide-binding protein G(I)/G(S)/G(T) subunit beta-3 isoform X1 [K07825]
GSK3A (106847952): glycogen synthase kinase-3 alpha [K08822; EC 2.7.11.26]
GRK1 (106848207): rhodopsin kinase GRK1 [K00909; EC 2.7.11.14]
MAPK1 (106848262): mitogen-activated protein kinase 1 [K04371; EC 2.7.11.24]
CRKL (106848274): crk-like protein [K04438]
ADCY4 (106848607): adenylate cyclase type 4 isoform X1 [K08044; EC 4.6.1.1]
123280049: C-C motif chemokine 19 [K05512]
123280097: C-C motif chemokine 27 [K16598]
CCL21 (123280098): C-C motif chemokine 21 [K16062]
GNG8 (123281285): guanine nucleotide-binding protein G(I)/G(S)/G(O) subunit gamma-8 [K04544]

Compounds on the reference map, across all species:
Calcium cation; Diacylglycerol; 3',5'-Cyclic AMP; D-myo-Inositol 1,4,5-trisphosphate; Phosphatidylinositol-3,4,5-trisphosphate

This pathway is Chemokine signaling pathway - Equus asinus (ass).
KEGG pathway eai04062
Class: Organismal Systems > Immune system

Inflammatory immune response requires the recruitment of leukocytes to the site of inflammation upon foreign insult. Chemokines are small chemoattractant peptides that provide directional cues for the cell trafficking and thus are vital for protective host response. In addition, chemokines regulate plethora of biological processes of hematopoietic cells to lead cellular activation, differentiation and survival. The chemokine signal is transduced by chemokine receptors (G-protein coupled receptors) expressed on the immune cells. After receptor activation, the alpha- and beta-gamma-subunits of G protein dissociate to activate diverse downstream pathways resulting in cellular polarization and actin reorganization. Various members of small GTPases are involved in this process. Induction of nitric oxide and production of reactive oxygen species are as well regulated by chemokine signal via calcium mobilization and diacylglycerol production.

Related pathways:
MAPK signaling pathway; Cytokine-cytokine receptor interaction; Ubiquitin mediated proteolysis; JAK-STAT signaling pathway; Leukocyte transendothelial migration; Regulation of actin cytoskeleton
